Aromatic amino acid biosynthesis in Marinithermus hydrothermalis DSM 14884

Genome GCF_000195335.1 (Deinococcota); 18 of 23 orthologous groups present.

- AroGA, 3-deoxy-D-arabino-heptulosonate 7-phosphate (DAHP) synthase (COG2876; EC 2.5.1.54): MARKY_RS00620 (WP_013702937.1, 359 aa), MARKY_RS05730 (WP_013703934.1, 345 aa)
  D-erythrose 4-phosphate + phosphoenolpyruvate + H2O = 7-phospho-2-dehydro-3-deoxy-D-arabino-heptonate + phosphate
- AroB, 3-dehydroquinate synthetase (COG0337; EC 4.2.3.4): MARKY_RS07780 (WP_013704327.1, 342 aa)
  7-phospho-2-dehydro-3-deoxy-D-arabino-heptonate = 3-dehydroquinate + phosphate
- AroQ, 3-dehydroquinate dehydratase (COG0757; EC 4.2.1.10): MARKY_RS07785 (WP_013704328.1, 147 aa)
  3-dehydroquinate = 3-dehydroshikimate + H2O
- AroE, Shikimate 5-dehydrogenase (COG0169; EC 1.1.1.25): MARKY_RS05665 (WP_013703921.1, 270 aa)
  shikimate + NADP(+) = 3-dehydroshikimate + NADPH + H(+)
- AroK, Shikimate kinase (COG0703; EC 2.7.1.71): MARKY_RS07775 (WP_041658359.1, 184 aa)
  shikimate + ATP = 3-phosphoshikimate + ADP + H(+)
- AroA, 5-enolpyruvylshikimate-3-phosphate synthase (COG0128; EC 2.5.1.19): MARKY_RS03440 (WP_013703477.1, 425 aa)
  3-phosphoshikimate + phosphoenolpyruvate = 5-O-(1-carboxyvinyl)-3-phosphoshikimate + phosphate
- AroC, Chorismate synthase (COG0082; EC 4.2.3.5): MARKY_RS07770 (WP_013704325.1, 383 aa)
  5-O-(1-carboxyvinyl)-3-phosphoshikimate = chorismate + phosphate
- PheA, Chorismate mutase (COG1605; EC 5.4.99.5): MARKY_RS00620 (WP_013702937.1, 359 aa)
  chorismate = prephenate
- AroH, Chorismate mutase AroH (COG4401; EC 5.4.99.5): MARKY_RS05850 (WP_013703957.1, 122 aa)
  chorismate = prephenate
- PheA2, Prephenate dehydratase (COG0077; EC 4.2.1.51): MARKY_RS06800 (WP_041657913.1, 278 aa)
  prephenate + H(+) = 3-phenylpyruvate + CO2 + H2O
- TyrA, Prephenate dehydrogenase (COG0287; EC 1.3.1.12): MARKY_RS05725 (WP_013703933.1, 359 aa)
  prephenate + NAD(+) = 3-(4-hydroxyphenyl)pyruvate + CO2 + NADH
- TrpE, Anthranilate/para-aminobenzoate synthases component I (COG0147): MARKY_RS01305 (WP_013703070.1, 468 aa), MARKY_RS04940 (WP_013703777.1, 627 aa)
- PabA, Anthranilate/para-aminobenzoate synthase component II (glutamine amidotransferase) (COG0512): MARKY_RS01300 (WP_013703069.1, 191 aa), MARKY_RS04940 (WP_013703777.1, 627 aa)
- TrpD, Anthranilate phosphoribosyltransferase glycosyltransferase domain (COG0547; EC 2.4.2.18): MARKY_RS01285 (WP_013703066.1, 335 aa)
  N-(5-phospho-beta-D-ribosyl)anthranilate + diphosphate = 5-phospho-alpha-D-ribose 1-diphosphate + anthranilate
- TrpF, Phosphoribosylanthranilate isomerase (COG0135; EC 5.3.1.24): MARKY_RS00660 (WP_013702945.1, 199 aa)
  N-(5-phospho-beta-D-ribosyl)anthranilate = 1-(2-carboxyphenylamino)-1-deoxy-D-ribulose 5-phosphate
- TrpC, Indole-3-glycerol phosphate synthase (COG0134; EC 4.1.1.48): MARKY_RS06550 (WP_013704092.1, 261 aa)
  1-(2-carboxyphenylamino)-1-deoxy-D-ribulose 5-phosphate + H(+) = (1S,2R)-1-C-(indol-3-yl)glycerol 3-phosphate + CO2 + H2O
- TrpA, Tryptophan synthase alpha chain (COG0159; EC 4.2.1.20): MARKY_RS06025 (WP_013703990.1, 260 aa)
  (1S,2R)-1-C-(indol-3-yl)glycerol 3-phosphate + L-serine = D-glyceraldehyde 3-phosphate + L-tryptophan + H2O
- TrpB, Tryptophan synthase beta chain (COG0133; EC 4.2.1.20): MARKY_RS06020 (WP_013703989.1, 408 aa)
  (1S,2R)-1-C-(indol-3-yl)glycerol 3-phosphate + L-serine = D-glyceraldehyde 3-phosphate + L-tryptophan + H2O
Not found in this genome: AroG1 (COG0722), AroG2 (COG3200), AroD (COG0710), AroK2 (COG1685), TrpB2 (COG1350)
